Pathway: Phenylalanine, tyrosine and tryptophan biosynthesis - Moritella yayanosii
KEGG pathway mya00400
Organism: Moritella yayanosii (Prokaryotes > Bacteria > other Gammaproteobacteria > Moritella)
The steps and any description are KEGG's general ones. This genome's genes are matched to them by orthology.
Class: Metabolism > Amino acid metabolism

[Shikimate pathway, phosphoenolpyruvate + erythrose-4P => chorismate (module M00022, complete in this genome)]
(1) Phosphoenolpyruvate + D-Erythrose 4-phosphate => 2-Dehydro-3-deoxy-D-arabino-heptonate 7-phosphate. Phosphoenolpyruvate + D-Erythrose 4-phosphate + H2O <=> 2-Dehydro-3-deoxy-D-arabino-heptonate 7-phosphate + Orthophosphate (R01826, EC 2.5.1.54). Catalysed by 3-deoxy-7-phosphoheptulonate synthase: aroG (MORIYA_0296), aroH (MORIYA_2758), aroF (MORIYA_3903).
(2) 2-Dehydro-3-deoxy-D-arabino-heptonate 7-phosphate => 3-Dehydroquinate. 2-Dehydro-3-deoxy-D-arabino-heptonate 7-phosphate <=> 3-Dehydroquinate + Orthophosphate (R03083, EC 4.2.3.4). Catalysed by 3-dehydroquinate synthase: aroB (MORIYA_3365).
(3) 3-Dehydroquinate <=> 3-Dehydroshikimate. 3-Dehydroquinate <=> 3-Dehydroshikimate + H2O (R03084, EC 4.2.1.10). Catalysed by 3-dehydroquinate dehydratase II: aroQ (MORIYA_2600).
(4) 3-Dehydroshikimate <=> Shikimate. Shikimate + NADP+ <=> 3-Dehydroshikimate + NADPH + H+ (R02413, EC 1.1.1.25). Catalysed by shikimate dehydrogenase: aroE (MORIYA_2860).
(5) Shikimate => Shikimate 3-phosphate. ATP + Shikimate <=> ADP + Shikimate 3-phosphate (R02412, EC 2.7.1.71). Catalysed by shikimate kinase: aroK (MORIYA_3364).
(6) Shikimate 3-phosphate <=> 5-O-(1-Carboxyvinyl)-3-phosphoshikimate. Phosphoenolpyruvate + Shikimate 3-phosphate <=> Orthophosphate + 5-O-(1-Carboxyvinyl)-3-phosphoshikimate (R03460, EC 2.5.1.19). Catalysed by 3-phosphoshikimate 1-carboxyvinyltransferase: aroA (MORIYA_0383).
(7) 5-O-(1-Carboxyvinyl)-3-phosphoshikimate => Chorismate. 5-O-(1-Carboxyvinyl)-3-phosphoshikimate <=> Chorismate + Orthophosphate (R01714, EC 4.2.3.5). Catalysed by chorismate synthase: aroC (MORIYA_1936).

[Phenylalanine biosynthesis, chorismate => phenylpyruvate => phenylalanine (module M00024, complete in this genome)]
(1) Chorismate <=> Prephenate (R01715, EC 5.4.99.5). Catalysed by chorismate mutase / prephenate dehydratase: pheA (MORIYA_3905); chorismate mutase / prephenate dehydrogenase: tyrA (MORIYA_3904).
(2) Prephenate => Phenylpyruvate. Prephenate <=> Phenylpyruvate + H2O + CO2 (R01373, EC 4.2.1.51). Catalysed by chorismate mutase / prephenate dehydratase: pheA.
(3) Phenylpyruvate <=> L-Phenylalanine. L-Phenylalanine + 2-Oxoglutarate <=> Phenylpyruvate + L-Glutamate (R00694, EC 2.6.1.57, 2.6.1.9). Catalysed by histidinol-phosphate aminotransferase: hisC (MORIYA_0382), hisC (MORIYA_0844); aromatic-amino-acid transaminase: aspC (MORIYA_0345).

[Tyrosine biosynthesis, chorismate => HPP => tyrosine (module M00025, complete in this genome)]
(1) Chorismate <=> Prephenate. Reaction R01715 (pheA, tyrA), as in step 1 of module M00024.
(2) Prephenate <=> 3-(4-Hydroxyphenyl)pyruvate. Prephenate + NAD+ <=> 3-(4-Hydroxyphenyl)pyruvate + CO2 + NADH + H+ (R01728, EC 1.3.1.12). Catalysed by chorismate mutase / prephenate dehydrogenase: tyrA.
(3) 3-(4-Hydroxyphenyl)pyruvate <=> L-Tyrosine. L-Tyrosine + 2-Oxoglutarate <=> 3-(4-Hydroxyphenyl)pyruvate + L-Glutamate (R00734, EC 2.6.1.57, 2.6.1.9). Catalysed by histidinol-phosphate aminotransferase: hisC; aromatic-amino-acid transaminase: aspC.

[Tryptophan biosynthesis, chorismate => tryptophan (module M00023, partly present)]
(1) Chorismate => Anthranilate. Chorismate + Ammonia <=> Anthranilate + Pyruvate + H2O (R00985, EC 4.1.3.27). Catalysed by anthranilate synthase component I: trpE (MORIYA_1907). Alternatively: Chorismate + L-Glutamine <=> Anthranilate + Pyruvate + L-Glutamate (R00986, EC 4.1.3.27). Catalysed by anthranilate synthase component I: trpE.
(2) Anthranilate <=> N-(5-Phospho-D-ribosyl)anthranilate. Reaction R01073. No gene is listed for this step.
(3) N-(5-Phospho-D-ribosyl)anthranilate <=> 1-(2-Carboxyphenylamino)-1-deoxy-D-ribulose 5-phosphate (R03509, EC 5.3.1.24). Catalysed by indole-3-glycerol phosphate synthase / phosphoribosylanthranilate isomerase: trpC (MORIYA_1910).
(4) 1-(2-Carboxyphenylamino)-1-deoxy-D-ribulose 5-phosphate <=> Indoleglycerol phosphate. 1-(2-Carboxyphenylamino)-1-deoxy-D-ribulose 5-phosphate <=> Indoleglycerol phosphate + CO2 + H2O (R03508, EC 4.1.1.48). Catalysed by indole-3-glycerol phosphate synthase / phosphoribosylanthranilate isomerase: trpC.
(5) Indoleglycerol phosphate <=> L-Tryptophan. L-Serine + Indoleglycerol phosphate <=> L-Tryptophan + D-Glyceraldehyde 3-phosphate + H2O (R02722, EC 4.2.1.20). Catalysed by tryptophan synthase alpha chain: trpA (MORIYA_1912); tryptophan synthase beta chain: trpB (MORIYA_1911).

[Further reactions]
- Prephenate => L-Arogenate. Oxaloacetate + L-Arogenate <=> L-Aspartate + Prephenate (R01731, EC 2.6.1.57). Catalysed by aromatic-amino-acid transaminase: aspC.
- L-Arogenate => L-Phenylalanine. L-Arogenate <=> L-Phenylalanine + H2O + CO2 (R00691, EC 4.2.1.51). Catalysed by chorismate mutase / prephenate dehydratase: pheA.
- Indoleglycerol phosphate <=> Indole. Indoleglycerol phosphate <=> Indole + D-Glyceraldehyde 3-phosphate (R02340, EC 4.2.1.20). Catalysed by tryptophan synthase alpha chain: trpA; tryptophan synthase beta chain: trpB.
- Indole => L-Tryptophan. L-Serine + Indole <=> L-Tryptophan + H2O (R00674, EC 4.2.1.20). Catalysed by tryptophan synthase alpha chain: trpA; tryptophan synthase beta chain: trpB.

[Compounds on the reference map, across all species]
Phosphoenolpyruvate; L-Tryptophan; L-Phenylalanine; L-Tyrosine; Anthranilate; 5-Phospho-alpha-D-ribose 1-diphosphate; Phenylpyruvate; 3,4-Dihydroxybenzoate; Chorismate; Prephenate; D-Erythrose 4-phosphate; Quinate; D-Fructose 1,6-bisphosphate; L-Aspartate 4-semialdehyde; Indole; Shikimate; 3-Hydroxybenzoate; L-Arogenate; 3-Dehydroquinate; D-Fructose 1-phosphate; 3-(4-Hydroxyphenyl)pyruvate; 5-O-(1-Carboxyvinyl)-3-phosphoshikimate; 1-(2-Carboxyphenylamino)-1-deoxy-D-ribulose 5-phosphate; 3-Dehydroshikimate; Shikimate 3-phosphate; Indoleglycerol phosphate; N-(5-Phospho-D-ribosyl)anthranilate; 2-Dehydro-3-deoxy-D-arabino-heptonate 7-phosphate; 6-Deoxy-5-ketofructose 1-phosphate; 2-Amino-3,7-dideoxy-D-threo-hept-6-ulosonic acid; L-Homophenylalanine; 2-Oxo-4-phenylbutyric acid; 2-Benzylmalic acid; 3-Benzylmalic acid; (4R,5R)-4,5-Dihydroxycyclohexa-1(6),2-diene-1-carboxylate

[Modules complete in this genome]
- Shikimate pathway, phosphoenolpyruvate + erythrose-4P => chorismate (M00022)
- Phenylalanine biosynthesis, chorismate => phenylpyruvate => phenylalanine (M00024)
- Tyrosine biosynthesis, chorismate => HPP => tyrosine (M00025)

[Related pathways]
- Glycolysis / Gluconeogenesis; Pentose phosphate pathway; Ubiquinone and other terpenoid-quinone biosynthesis; Tyrosine metabolism; Phenylalanine metabolism; Benzoate degradation; Tryptophan metabolism; Carbon fixation by Calvin cycle; Folate biosynthesis
